Pyrimidine metabolism - Spiroplasma syrphidicola
KEGG pathway ssyr00240
Organism: Spiroplasma syrphidicola (Prokaryotes > Bacteria > Mycoplasmatota > Spiroplasma)
Genes are placed on KEGG's reference pathway by orthology. The organism may not use every step.
Only part of this genome's gene assignments is listed here.
Class: Metabolism > Nucleotide metabolism

## Pyrimidine ribonucleotide biosynthesis, UMP => UDP/UTP,CDP/CTP (module M00052, partly present)
1) UMP <=> UDP. ATP + UMP <=> ADP + UDP (R00158, EC 2.7.4.22). Catalysed by uridylate kinase: pyrH (SSYRP_v1c03380).
2) UDP <=> UTP. Reaction R00156.
3) UTP => CTP. ATP + UTP + Ammonia <=> ADP + Orthophosphate + CTP (R00571, EC 6.3.4.2). Catalysed by CTP synthase: pyrG (SSYRP_v1c01840). Alternatively: ATP + UTP + L-Glutamine + H2O <=> ADP + Orthophosphate + CTP + L-Glutamate (R00573, EC 6.3.4.2). Catalysed by CTP synthase: pyrG.
4) CTP <=> CDP. Reaction R00570.

## Pyrimidine deoxyribonucleotide biosynthesis, UDP => dTTP (module M00938, partly present)
1) UDP => dUDP. dUDP + Thioredoxin disulfide + H2O <=> Thioredoxin + UDP (R02018, EC 1.17.4.1). Catalysed by ribonucleoside-diphosphate reductase alpha chain: nrdE (SSYRP_v1c04410), nrdA (SSYRP_v1c07370); ribonucleoside-diphosphate reductase beta chain: nrdF (SSYRP_v1c04390).
2) dUDP <=> dUTP. Reaction R02331.
3) dUTP => dUMP. Reaction R02100.
4) dUMP => dTMP. dUMP + 5,10-Methylenetetrahydrofolate <=> Dihydrofolate + dTMP (R02101, EC 2.1.1.45). Catalysed by thymidylate synthase: thyA (SSYRP_v1c03720).
5) dTMP => dTDP. ATP + dTMP <=> ADP + dTDP (R02094, EC 2.7.4.9). Catalysed by dTMP kinase: tmk (SSYRP_v1c00090).
6) dTDP <=> dTTP. Reaction R02093.

## Further reactions
  Uracil => UMP. UMP + Diphosphate <=> Uracil + 5-Phospho-alpha-D-ribose 1-diphosphate (R00966, EC 2.4.2.9). Catalysed by uracil phosphoribosyltransferase: upp (SSYRP_v1c01030).
  Uridine => UMP. ATP + Uridine <=> ADP + UMP (R00964, EC 2.7.1.48). Catalysed by uridine kinase: udk (SSYRP_v1c04220).
  Uridine => UMP. UTP + Uridine <=> UDP + UMP (R00967). Catalysed by uridine kinase: udk.
  Uridine => UMP. GTP + Uridine <=> GDP + UMP (R00968, EC 2.7.1.48). Catalysed by uridine kinase: udk.
  Uridine => UMP. ITP + Uridine <=> IDP + UMP (R00970). Catalysed by uridine kinase: udk.
  Uridine <=> Uracil. Uridine + Orthophosphate <=> Uracil + alpha-D-Ribose 1-phosphate (R01876, EC 2.4.2.2). Catalysed by pyrimidine-nucleoside phosphorylase: deoA (SSYRP_v1c03750).
  Uridine => UMP. dGTP + Uridine <=> dGDP + UMP (R01880). Catalysed by uridine kinase: udk.
  Uridine => UMP. dTTP + Uridine <=> dTDP + UMP (R02097). Catalysed by uridine kinase: udk.
  Uridine => UMP. dCTP + Uridine <=> dCDP + UMP (R02327). Catalysed by uridine kinase: udk.
  Uridine => UMP. dUTP + Uridine <=> dUDP + UMP (R02332). Catalysed by uridine kinase: udk.
  dUMP => dUDP. ATP + dUMP <=> ADP + dUDP (R02098, EC 2.7.4.9). Catalysed by dTMP kinase: tmk.
  Deoxyuridine => dUMP. ATP + Deoxyuridine <=> ADP + dUMP (R02099, EC 2.7.1.21). Catalysed by thymidine kinase: tdk (SSYRP_v1c00330).
  Deoxyuridine <=> Uracil. Deoxyuridine + Orthophosphate <=> Uracil + 2-Deoxy-D-ribose 1-phosphate (R02484, EC 2.4.2.2). Catalysed by pyrimidine-nucleoside phosphorylase: deoA.
  Thymidine => dTMP. ATP + Thymidine <=> ADP + dTMP (R01567, EC 2.7.1.21). Catalysed by thymidine kinase: tdk.
  Thymidine <=> Thymine + 2-Deoxy-D-ribose 1-phosphate. Thymidine + Orthophosphate <=> Thymine + 2-Deoxy-D-ribose 1-phosphate (R01570, EC 2.4.2.2). Catalysed by pyrimidine-nucleoside phosphorylase: deoA.
  Cytosine <=> Cytidine. Cytidine + Orthophosphate <=> Cytosine + alpha-D-Ribose 1-phosphate (R02296, EC 2.4.2.2). Catalysed by pyrimidine-nucleoside phosphorylase: deoA.
  Cytidine => CMP. ATP + Cytidine <=> ADP + CMP (R00513, EC 2.7.1.48). Catalysed by uridine kinase: udk.
  Cytidine => CMP. UTP + Cytidine <=> UDP + CMP (R00516). Catalysed by uridine kinase: udk.
  CMP <=> CDP. ATP + CMP <=> ADP + CDP (R00512, EC 2.7.4.25). Catalysed by CMP/dCMP kinase: cmk (SSYRP_v1c03090).
  CDP => dCDP. dCDP + Thioredoxin disulfide + H2O <=> Thioredoxin + CDP (R02024, EC 1.17.4.1). Catalysed by ribonucleoside-diphosphate reductase alpha chain: nrdE, nrdA; ribonucleoside-diphosphate reductase beta chain: nrdF.
  dCMP => dUMP. dCMP + H2O <=> dUMP + Ammonia (R01663, EC 3.5.4.12). Catalysed by dCMP deaminase: comEB (SSYRP_v1c06660).
  Deoxycytidine => dCMP. ATP + Deoxycytidine <=> ADP + dCMP (R01666, EC 2.7.1.74). Catalysed by deoxyadenosine/deoxycytidine kinase: dck (SSYRP_v1c03790).
  dCMP <=> dCDP. ATP + dCMP <=> ADP + dCDP (R01665, EC 2.7.4.25). Catalysed by CMP/dCMP kinase: cmk.
  Deoxycytidine => Deoxyuridine. Deoxycytidine + H2O <=> Deoxyuridine + Ammonia (R02485, EC 3.5.4.5). Catalysed by cytidine deaminase: cdd (SSYRP_v1c06280).
  Cytidine => CMP. GTP + Cytidine <=> GDP + CMP (R00517, EC 2.7.1.48). Catalysed by uridine kinase: udk.
  Cytidine => CMP. dATP + Cytidine <=> dADP + CMP (R01548). Catalysed by uridine kinase: udk.
  Cytidine => Uridine. Cytidine + H2O <=> Uridine + Ammonia (R01878, EC 3.5.4.5). Catalysed by cytidine deaminase: cdd.
  Cytidine => CMP. dGTP + Cytidine <=> dGDP + CMP (R02091). Catalysed by uridine kinase: udk.
  Cytidine => CMP. dCTP + Cytidine <=> dCDP + CMP (R02371). Catalysed by uridine kinase: udk.
  Cytidine => CMP. dUTP + Cytidine <=> dUDP + CMP (R02372). Catalysed by uridine kinase: udk.
  2',3'-Cyclic UMP => 3'-UMP. 2',3'-Cyclic UMP + H2O <=> 3'-UMP (R03538, EC 3.1.4.16). Catalysed by 2',3'-cyclic-nucleotide 2'-phosphodiesterase: ymdB (SSYRP_v1c01230).
  2',3'-Cyclic CMP => 3'-CMP. 2',3'-Cyclic CMP + H2O <=> 3'-CMP (R03929, EC 3.1.4.16). Catalysed by 2',3'-cyclic-nucleotide 2'-phosphodiesterase: ymdB.
